Fatty acid activation in Bartonella apis BBC0122
Subsystem of EMBL GEMs Bartonella apis BBC0122, a genome-scale metabolic model of Bartonella apis BBC0122. It holds 3 reactions and 1 gene.
The model file names no subsystems; reactions are grouped by the subsystem or pathway that their identifiers have in BiGG, VMH, KEGG or MetaCyc, so a group may be only a fragment of its pathway.

1. Fatty acid  CoA ligase  hexadecanoate (FACOAL160), EC 6.2.1.3
   ATP + Coenzyme A + Hexadecanoate (n-C16:0) => AMP + Palmitoyl-CoA (n-C16:0CoA) + Diphosphate  (cytosol)
   Genes: WP_077990527.1

2. Fatty acid  CoA ligase  hexadecenoate (FACOAL161)
   ATP + Coenzyme A + Hexadecenoate (n-C16:1) => AMP + Hexadecenoyl-CoA (n-C16:1CoA) + Diphosphate  (cytosol)
   Genes: WP_077990527.1

3. Fatty acid  CoA ligase  octadecenoate (FACOAL181)
   ATP + Coenzyme A + Octadecenoate (n-C18:1) => AMP + Octadecenoyl-CoA (n-C18:1CoA) + Diphosphate  (cytosol)
   Genes: WP_077990527.1